Pathway: Arginine and proline metabolism - Streptomyces reticuli
KEGG pathway srw00330
Organism: Streptomyces reticuli (Prokaryotes > Bacteria > Actinomycetota > Streptomyces)
Projected from a reference pathway through KEGG orthologs, so not all of it need apply to this organism.
Class: Metabolism > Amino acid metabolism

Proline metabolism (module M00972, complete in this genome):
Step 1: L-Ornithine <=> L-Glutamate 5-semialdehyde. L-Ornithine + 2-Oxoglutarate <=> L-Glutamate 5-semialdehyde + L-Glutamate (R00667, EC 2.6.1.13). Catalysed by ornithine--oxo-acid transaminase: rocD_1 (TUE45_01610), rocD_2 (TUE45_05360), argD_2 (TUE45_07309).
Step 2: L-Glutamate 5-semialdehyde <=> (S)-1-Pyrroline-5-carboxylate. L-Glutamate 5-semialdehyde <=> (S)-1-Pyrroline-5-carboxylate + H2O (R03314). Non-enzymatic.
Step 3: (S)-1-Pyrroline-5-carboxylate <=> L-Proline. L-Proline + NAD+ <=> (S)-1-Pyrroline-5-carboxylate + NADH + H+ (R01248, EC 1.5.1.2). Catalysed by pyrroline-5-carboxylate reductase: proC_1 (TUE45_01401), proC_2 (TUE45_04966). Alternatively: L-Proline + NADP+ <=> (S)-1-Pyrroline-5-carboxylate + NADPH + H+ (R01251, EC 1.5.1.2). Catalysed by pyrroline-5-carboxylate reductase: proC_1, proC_2.
Step 4: L-Proline => (S)-1-Pyrroline-5-carboxylate. L-Proline + Quinone <=> (S)-1-Pyrroline-5-carboxylate + Hydroquinone (R01253, EC 1.5.5.2). Catalysed by proline dehydrogenase: fadM_1 (TUE45_06016).

Proline biosynthesis, glutamate => proline (module M00015, complete in this genome):
Step 1: L-Glutamate => L-Glutamyl 5-phosphate. ATP + L-Glutamate <=> ADP + L-Glutamyl 5-phosphate (R00239, EC 2.7.2.11). Catalysed by glutamate 5-kinase: proB (TUE45_03192).
Step 2: L-Glutamyl 5-phosphate => L-Glutamate 5-semialdehyde. L-Glutamate 5-semialdehyde + Orthophosphate + NADP+ <=> L-Glutamyl 5-phosphate + NADPH + H+ (R03313, EC 1.2.1.41). Catalysed by glutamate-5-semialdehyde dehydrogenase: proA (TUE45_03190).
Step 3: L-Glutamate 5-semialdehyde <=> (S)-1-Pyrroline-5-carboxylate. L-Glutamate 5-semialdehyde <=> (S)-1-Pyrroline-5-carboxylate + H2O (R03314). Non-enzymatic.
Step 4: (S)-1-Pyrroline-5-carboxylate <=> L-Proline. Reaction R01251 (proC_1, proC_2), as in step 3 of module M00972.

Polyamine biosynthesis, arginine => ornithine => putrescine (module M00134, complete in this genome):
Step 1: L-Arginine => L-Ornithine. L-Arginine + 2 H2O <=> L-Ornithine + CO2 + 2 Ammonia (R13308, EC 3.5.3.27). Catalysed by arginine dihydrolase: TUE45_01609, TUE45_03870.
Step 2: L-Ornithine => Putrescine. L-Ornithine <=> Putrescine + CO2 (R00670, EC 4.1.1.17). Catalysed by ornithine decarboxylase: ldc (TUE45_06589).

Polyamine biosynthesis, arginine => agmatine => putrescine => spermidine (module M00133, partly present):
Step 1: L-Arginine => Agmatine. L-Arginine <=> Agmatine + CO2 (R00566, EC 4.1.1.19). Catalysed by arginine decarboxylase: adiA (TUE45_02775); arginine decarboxylase: speA (TUE45_00504).
Step 2: Agmatine => Putrescine. Reaction R01157. No gene is listed for this step.
Step 3: New starting compound: S-Adenosyl-L-methionine => S-Adenosylmethioninamine. Reaction R00178. No gene is listed for this step.
Step 4: S-Adenosylmethioninamine + Putrescine => Spermidine. S-Adenosylmethioninamine + Putrescine <=> 5'-Methylthioadenosine + Spermidine (R01920, EC 2.5.1.16). Catalysed by spermidine synthase: speE_1 (TUE45_04084).

Further reactions:
  N4-Acetylaminobutanal => 4-Acetamidobutanoate. N4-Acetylaminobutanal + NAD+ + H2O <=> 4-Acetamidobutanoate + NADH + H+ (R05050, EC 1.2.1.3). Catalysed by aldehyde dehydrogenase (NAD+): alkH (TUE45_00954), TUE45_02170, geoB_1 (TUE45_02909), yfmT (TUE45_04894), aldA (TUE45_05455).
  gamma-L-Glutamylputrescine => gamma-Glutamyl-gamma-aminobutyraldehyde. gamma-L-Glutamylputrescine + H2O + Oxygen <=> gamma-Glutamyl-gamma-aminobutyraldehyde + Ammonia + Hydrogen peroxide (R07415, EC 1.4.3.-). Catalysed by gamma-glutamylputrescine oxidase: puuB_1 (TUE45_02126).
  L-Glutamate 5-semialdehyde => L-Glutamate. L-Glutamate 5-semialdehyde + NADP+ + H2O <=> L-Glutamate + NADPH + H+ (R13148, EC 1.2.1.88). Catalysed by 1-pyrroline-5-carboxylate dehydrogenase: rocA1 (TUE45_06017).
  4-Guanidinobutanamide => 4-Guanidinobutanoate. 4-Guanidinobutanamide + H2O <=> 4-Guanidinobutanoate + Ammonia (R03180, EC 3.5.1.4). Catalysed by amidase: aam_1 (TUE45_00145), gatA_1 (TUE45_00200), gatA_3 (TUE45_06425), nylA (TUE45_06950).
  Agmatine => N-Carbamoylputrescine. Agmatine + H2O <=> N-Carbamoylputrescine + Ammonia (R01416, EC 3.5.3.12). Catalysed by agmatine deiminase: aguA (TUE45_06029).
  4-Aminobutyraldehyde => 4-Aminobutanoate. 4-Aminobutyraldehyde + NADP+ + H2O <=> 4-Aminobutanoate + NADPH + H+ (R01986, EC 1.2.1.3). Catalysed by aldehyde dehydrogenase (NAD+): alkH, TUE45_02170, geoB_1, yfmT, aldA.
  4-Aminobutyraldehyde => 4-Aminobutanoate. 4-Aminobutyraldehyde + NAD+ + H2O <=> 4-Aminobutanoate + NADH + H+ (R02549, EC 1.2.1.3). Catalysed by aldehyde dehydrogenase (NAD+): alkH, TUE45_02170, geoB_1, yfmT, aldA.
  Putrescine => 4-Aminobutyraldehyde. Putrescine + 2-Oxoglutarate <=> 4-Aminobutyraldehyde + L-Glutamate (R01155, EC 2.6.1.82). Catalysed by putrescine aminotransferase: patA (TUE45_02122).
  Creatinine <=> Creatine. Creatinine + H2O <=> Creatine (R01884, EC 3.5.2.10). Catalysed by creatinine amidohydrolase: crnA_1 (TUE45_00677).
  Creatinine => N-Methylhydantoin. Creatinine + H2O <=> N-Methylhydantoin + Ammonia (R02922, EC 3.5.4.21). Catalysed by cytosine/creatinine deaminase: codA_2 (TUE45_05176).
  N-Methylhydantoin <=> N-Carbamoylsarcosine. ATP + N-Methylhydantoin + 2 H2O <=> ADP + Orthophosphate + N-Carbamoylsarcosine (R03187, EC 3.5.2.14). Catalysed by N-methylhydantoinase A: apc3 (TUE45_pSRc_0130).
  L-Glutamate 5-semialdehyde => L-Glutamate. L-Glutamate 5-semialdehyde + NAD+ + H2O <=> L-Glutamate + NADH + H+ (R00245, EC 1.2.1.88). Catalysed by 1-pyrroline-5-carboxylate dehydrogenase: rocA1.
  (S)-1-Pyrroline-5-carboxylate => L-Glutamate. (S)-1-Pyrroline-5-carboxylate + NAD+ + 2 H2O <=> L-Glutamate + NADH + H+ (R00707, EC 1.2.1.88). Catalysed by 1-pyrroline-5-carboxylate dehydrogenase: rocA1.
  L-1-Pyrroline-3-hydroxy-5-carboxylate => Hydroxyproline. Hydroxyproline + NAD+ <=> L-1-Pyrroline-3-hydroxy-5-carboxylate + NADH + H+ (R03291, EC 1.5.1.2). Catalysed by pyrroline-5-carboxylate reductase: proC_1, proC_2.
  L-1-Pyrroline-3-hydroxy-5-carboxylate => Hydroxyproline. Hydroxyproline + NADP+ <=> L-1-Pyrroline-3-hydroxy-5-carboxylate + NADPH + H+ (R03293, EC 1.5.1.2). Catalysed by pyrroline-5-carboxylate reductase: proC_1, proC_2.
  L-4-Hydroxyglutamate semialdehyde => L-erythro-4-Hydroxyglutamate. L-erythro-4-Hydroxyglutamate + NADH + H+ <=> L-4-Hydroxyglutamate semialdehyde + NAD+ + H2O (R05051, EC 1.2.1.88). Catalysed by 1-pyrroline-5-carboxylate dehydrogenase: rocA1.
  L-erythro-4-Hydroxyglutamate => (4R)-4-Hydroxy-2-oxoglutarate. L-erythro-4-Hydroxyglutamate + 2-Oxoglutarate <=> (4R)-4-Hydroxy-2-oxoglutarate + L-Glutamate (R05052, EC 2.6.1.1). Catalysed by aspartate aminotransferase: TUE45_05187, TUE45_06905.
  L-1-Pyrroline-3-hydroxy-5-carboxylate => L-erythro-4-Hydroxyglutamate. L-1-Pyrroline-3-hydroxy-5-carboxylate + NAD+ + 2 H2O <=> L-erythro-4-Hydroxyglutamate + NADH + H+ (R04444, EC 1.2.1.88). Catalysed by 1-pyrroline-5-carboxylate dehydrogenase: rocA1.
  L-1-Pyrroline-3-hydroxy-5-carboxylate => L-erythro-4-Hydroxyglutamate. L-1-Pyrroline-3-hydroxy-5-carboxylate + NADP+ + 2 H2O <=> L-erythro-4-Hydroxyglutamate + NADPH + H+ (R04445, EC 1.2.1.88). Catalysed by 1-pyrroline-5-carboxylate dehydrogenase: rocA1.
  L-Proline <=> D-Proline (R01255, EC 5.1.1.4). Catalysed by proline racemase: TUE45_00014.
  D-Proline => 1-Pyrroline-2-carboxylate. D-Proline + Oxygen <=> 1-Pyrroline-2-carboxylate + Hydrogen peroxide (R02894, EC 1.4.3.3). Catalysed by D-amino-acid oxidase: TUE45_07281.
  Peptide => L-Proline. Peptide + H2O <=> L-Proline + Peptide (R00135, EC 3.4.11.5). Catalysed by proline iminopeptidase: pip_2 (TUE45_00541).

Other genes on the map:
  gbh (TUE45_03382): Guanidinobutyrase [K25365; EC 3.5.3.7, 3.5.3.10]
  crnA_2 (TUE45_07190): Creatinine amidohydrolase

Modules complete in this genome:
  Polyamine biosynthesis, arginine => ornithine => putrescine (M00134)
  Proline biosynthesis, glutamate => proline (M00015)
  Proline degradation, proline => glutamate (M00970)
  Proline metabolism (M00972)
